L-lysine degradation via saccharopine pathway in Nitratireductor pacificus pht-3B

Class: Amino-acid degradation. Proteins placed by automatic annotation (unreviewed entries).

Sub-pathway: glutaryl-CoA from L-lysine
Step 6 of 6: dihydrolipoyllysine-residue succinyltransferase (EC 2.3.1.61). Genes: NA2_10748 (K2N3U9)
  N(6)-[(R)-dihydrolipoyl]-L-lysyl-[protein] + succinyl-CoA = N(6)-[(R)-S(8)-succinyldihydrolipoyl]-L-lysyl-[protein] + CoA [RHEA:15213]
